tRNA modification in Methylotuvimicrobium alcaliphilum 20Z

Genome GCF_000968535.2 (Gammaproteobacteria); 39 of 67 orthologous groups present.

- DusA, tRNA-dihydrouridine synthase (COG0042; EC 1.3.1.91): MEALZ_RS10015 (WP_014148517.1, 347 aa), MEALZ_RS11280 (WP_014148765.1, 327 aa)
  (1) 5,6-dihydrouridine(20) in tRNA + NADP(+) = uridine(20) in tRNA + NADPH + H(+). (2) 5,6-dihydrouridine(20) in tRNA + NAD(+) = uridine(20) in tRNA + NADH + H(+)
- MiaA, tRNA A37 N6-isopentenylltransferase MiaA (COG0324; EC 2.5.1.75): MEALZ_RS07655 (WP_014148050.1, 312 aa)
  adenosine(37) in tRNA + dimethylallyl diphosphate = N(6)-dimethylallyladenosine(37) in tRNA + diphosphate
- MiaB, tRNA A37 methylthiotransferase MiaB (COG0621; EC 2.8.4.3): MEALZ_RS04235 (WP_014147373.1, 451 aa), MEALZ_RS08440 (WP_014148211.1, 430 aa), MEALZ_RS16945 (WP_014149880.1, 436 aa)
  N(6)-dimethylallyladenosine(37) in tRNA + (sulfur carrier)-SH + AH2 + 2 S-adenosyl-L-methionine = 2-methylsulfanyl-N(6)-dimethylallyladenosine(37) in tRNA + (sulfur carrier)-H + 5'-deoxyadenosine + L-methionine + A + S-adenosyl-L-homocysteine + 2 H(+)
- TsaB, tRNA A37 threonylcarbamoyladenosine modification protein TsaB (COG1214): MEALZ_RS15610 (WP_014149623.1, 227 aa)
- TsaC, tRNA A37 threonylcarbamoyladenosine synthetase subunit TsaC/SUA5/YrdC (COG0009; EC 2.7.7.87): MEALZ_RS11485 (WP_014148803.1, 326 aa), MEALZ_RS15605 (WP_046061636.1, 206 aa)
  L-threonine + hydrogencarbonate + ATP = L-threonylcarbamoyladenylate + diphosphate + H2O
- TsaD, tRNA A37 threonylcarbamoyltransferase TsaD (COG0533; EC 2.3.1.234): MEALZ_RS00445 (WP_046060912.1, 336 aa)
  L-threonylcarbamoyladenylate + adenosine(37) in tRNA = N(6)-L-threonylcarbamoyladenosine(37) in tRNA + AMP + H(+)
- TsaE, tRNA A37 threonylcarbamoyladenosine biosynthesis protein TsaE (COG0802): MEALZ_RS07635 (WP_014148047.1, 157 aa)
- TcdA, tRNA A37 threonylcarbamoyladenosine dehydratase (COG1179): MEALZ_RS11745 (WP_014148858.1, 248 aa), MEALZ_RS13625 (WP_014149233.1, 286 aa)
- Bud32, tRNA A37 threonylcarbamoyltransferase component Bud32 (COG3642): MEALZ_RS00425 (WP_014146606.1, 279 aa)
- TrmB, tRNA G46 N7-methylase TrmB (COG0220; EC 2.1.1.33): MEALZ_RS00810 (WP_014146673.1, 229 aa)
  guanosine(46) in tRNA + S-adenosyl-L-methionine = N(7)-methylguanosine(46) in tRNA + S-adenosyl-L-homocysteine
- TrmD, tRNA G37 N-methylase TrmD (COG0336; EC 2.1.1.228): MEALZ_RS03665 (WP_014147257.1, 246 aa)
  guanosine(37) in tRNA + S-adenosyl-L-methionine = N(1)-methylguanosine(37) in tRNA + S-adenosyl-L-homocysteine + H(+)
- MnmA, tRNA U34 2-thiouridine synthase MnmA/TrmU, contains the PP-loop ATPase domain (COG0482; EC 2.8.1.13): MEALZ_RS02250 (WP_014146966.1, 347 aa), MEALZ_RS12680 (WP_014149042.1, 377 aa)
  S-sulfanyl-L-cysteinyl-[protein] + uridine(34) in tRNA + AH2 + ATP = 2-thiouridine(34) in tRNA + L-cysteinyl-[protein] + A + AMP + diphosphate + H(+)
- MnmE, tRNA U34 5-carboxymethylaminomethyl modifying GTPase MnmE/TrmE (COG0486): MEALZ_RS19915 (WP_014150456.1, 448 aa)
- MnmG, tRNA U34 5-carboxymethylaminomethyl modifying enzyme MnmG/GidA (COG0445): MEALZ_RS01595 (WP_014146833.1, 622 aa)
- PcnB, tRNA nucleotidyltransferase/poly(A) polymerase (COG0617; EC 2.7.7.72): MEALZ_RS00505 (WP_014146621.1, 415 aa), MEALZ_RS03255 (WP_223842367.1, 447 aa)
  a tRNA precursor + 2 CTP + ATP = a tRNA with a 3' CCA end + 3 diphosphate
- QueA, S-adenosylmethionine:tRNA-ribosyltransferase-isomerase (queuine synthetase) (COG0809; EC 2.4.99.17): MEALZ_RS12690 (WP_014149045.1, 364 aa)
  7-aminomethyl-7-carbaguanosine(34) in tRNA + S-adenosyl-L-methionine = epoxyqueuosine(34) in tRNA + adenine + L-methionine + 2 H(+)
- QueD, 6-pyruvoyl-tetrahydropterin synthase (COG0720; EC 4.1.2.50): MEALZ_RS03485 (WP_014147218.1, 122 aa), MEALZ_RS11930 (WP_014148896.1, 134 aa)
  7,8-dihydroneopterin 3'-triphosphate + H2O = 6-carboxy-5,6,7,8-tetrahydropterin + triphosphate + acetaldehyde + 2 H(+)
- QueE, 7-carboxy-7-deazaguanine synthase NrdG/QueE (COG0602; EC:4.3.99.3): MEALZ_RS05095 (WP_014147537.1, 213 aa)
  6-carboxy-5,6,7,8-tetrahydropterin + H(+) = 7-carboxy-7-carbaguanine + NH4(+)
- QueFC, NADPH-dependent 7-cyano-7-deazaguanine reductase QueF, C-terminal domain (COG0780; EC 1.7.1.13): MEALZ_RS07885 (WP_014148098.1, 129 aa)
  7-aminomethyl-7-carbaguanine + 2 NADP(+) = 7-cyano-7-carbaguanine + 2 NADPH + 3 H(+)
- QueG, Epoxyqueuosine reductase QueG (queuosine biosynthesis) (COG1600; EC 1.17.99.6): MEALZ_RS08335 (WP_014148190.1, 372 aa)
  epoxyqueuosine(34) in tRNA + AH2 = queuosine(34) in tRNA + A + H2O
- SpoU, tRNA G18 (ribose-2'-O)-methylase SpoU (COG0566; EC 2.1.1.34): MEALZ_RS06880 (WP_014147894.1, 248 aa)
  guanosine(18) in tRNA + S-adenosyl-L-methionine = 2'-O-methylguanosine(18) in tRNA + S-adenosyl-L-homocysteine + H(+)
- TadA, tRNA(Arg) A34 adenosine deaminase TadA (COG0590; EC 3.5.4.33): MEALZ_RS00525 (WP_084685212.1, 154 aa), MEALZ_RS10500 (WP_223842294.1, 151 aa), MEALZ_RS16710 (WP_014149833.1, 157 aa), MEALZ_RS18380 (WP_014150156.1, 156 aa)
  adenosine(34) in tRNA + H2O + H(+) = inosine(34) in tRNA + NH4(+)
- RluF, tRNA(Tyr)-35 pseudouridylate synthase RluF (COG1187): MEALZ_RS15585 (WP_014149618.1, 279 aa)
- Tgt, Queuine/archaeosine tRNA-ribosyltransferase (COG0343; EC 2.4.2.29): MEALZ_RS02430 (WP_014147001.1, 371 aa)
  7-aminomethyl-7-carbaguanine + guanosine(34) in tRNA = 7-aminomethyl-7-carbaguanosine(34) in tRNA + guanine
- TilS, tRNA(Ile)-lysidine synthase TilS/MesJ or tRNA-C32 2-thiocytidine synthase TtcA (COG0037; EC 6.3.4.19;EC 2.8.1.-): MEALZ_RS07125 (WP_014147942.1, 453 aa), MEALZ_RS12800 (WP_014149066.1, 286 aa)
  cytidine(34) in tRNA(Ile2) + L-lysine + ATP = lysidine(34) in tRNA(Ile2) + AMP + diphosphate + H(+)
- Trm4, tRNA-C34 or C48 C5-methylase Trm4/Trm9 (COG0144; EC:2.1.1.229;EC 2.1.1.-): MEALZ_RS16780 (WP_014149848.1, 429 aa)
  5-(carboxymethyl)uridine(34) in tRNA + S-adenosyl-L-methionine = 5-(2-methoxy-2-oxoethyl)uridine(34) in tRNA + S-adenosyl-L-homocysteine
- Trm5, tRNA-G37 N-methylase Trm5 (COG2520; EC 2.1.1.228): MEALZ_RS16925 (WP_014149876.1, 278 aa)
  guanosine(37) in tRNA + S-adenosyl-L-methionine = N(1)-methylguanosine(37) in tRNA + S-adenosyl-L-homocysteine + H(+)
- Trm7, tRNA-C32/G34 (ribose-2'-O)-methylase Trm7 (COG0293; EC 2.1.1.205): MEALZ_RS08855 (WP_014148287.1, 205 aa)
  cytidine(32)/guanosine(34) in tRNA + 2 S-adenosyl-L-methionine = 2'-O-methylcytidine(32)/2'-O-methylguanosine(34) in tRNA + 2 S-adenosyl-L-homocysteine + 2 H(+)
- TrmA, tRNA/tmRNA/rRNA uracil-C5-methylase, TrmA/RlmC/RlmD family (COG2265; EC 2.1.1.35;EC 2.1.1.189;EC 2.1.1.190): MEALZ_RS11025 (WP_014148717.1, 447 aa)
  uridine(54) in tRNA + S-adenosyl-L-methionine = 5-methyluridine(54) in tRNA + S-adenosyl-L-homocysteine + H(+); uridine(747) in 23S rRNA + S-adenosyl-L-methionine = 5-methyluridine(747) in 23S rRNA + S-adenosyl-L-homocysteine + H(+); uridine(1939) in 23S rRNA + S-adenosyl-L-methionine = 5-methyluridine(1939) in 23S rRNA + S-adenosyl-L-homocysteine + H(+)
- TrmJ, tRNA-C32,U32 (ribose-2'-O)-methylase TrmJ or a related methyltransferase (COG0565; EC 2.1.1.200): MEALZ_RS13505 (WP_014149210.1, 242 aa)
  (1) cytidine(32) in tRNA + S-adenosyl-L-methionine = 2'-O-methylcytidine(32) in tRNA + S-adenosyl-L-homocysteine + H(+). (2) uridine(32) in tRNA + S-adenosyl-L-methionine = 2'-O-methyluridine(32) in tRNA + S-adenosyl-L-homocysteine + H(+)
- CmoB, tRNA-U34 carboxymethyltransferase CmoB (COG0500; EC 2.5.1.-): MEALZ_RS00905 (WP_014146691.1, 218 aa)
- CmoM, tRNA-U34 5-carboxymethoxyuridine methylase CmoM (COG2227; EC:2.1.1.-): MEALZ_RS00355 (WP_014146592.1, 195 aa), MEALZ_RS07305 (WP_014147978.1, 235 aa), MEALZ_RS13215 (WP_162472962.1, 255 aa), MEALZ_RS13220 (WP_014149152.1, 255 aa), MEALZ_RS13290 (WP_162472966.1, 172 aa), MEALZ_RS13350 (WP_014149179.1, 243 aa), MEALZ_RS14105 (WP_014149325.1, 216 aa), MEALZ_RS19205 (WP_014150316.1, 259 aa), MEALZ_RS23125 (WP_048481325.1, 216 aa)
- TapT, tRNA-U47 aminocarboxypropyltransferase TapT (COG1187; EC:2.5.1.25): MEALZ_RS15585 (WP_014149618.1, 279 aa)
  a uridine in tRNA + S-adenosyl-L-methionine = a 3-[(3S)-3-amino-3-carboxypropyl]uridine in tRNA + S-methyl-5'-thioadenosine + H(+)
- TrmL, tRNA(Leu) C34 or U34 (ribose-2'-O)-methylase TrmL, contains SPOUT domain (COG0219; EC 2.1.1.207): MEALZ_RS02125 (WP_014146940.1, 156 aa)
  (1) cytidine(34) in tRNA + S-adenosyl-L-methionine = 2'-O-methylcytidine(34) in tRNA + S-adenosyl-L-homocysteine + H(+). (2) 5-carboxymethylaminomethyluridine(34) in tRNA(Leu) + S-adenosyl-L-methionine = 5-carboxymethylaminomethyl-2'-O-methyluridine(34) in tRNA(Leu) + S-adenosyl-L-homocysteine + H(+)
- Trm14, tRNA-G6 N2-methylase Trm14 (COG0116; EC 2.1.1.256): MEALZ_RS04895 (WP_014147497.1, 730 aa)
  guanosine(6) in tRNA + S-adenosyl-L-methionine = N(2)-methylguanosine(6) in tRNA + S-adenosyl-L-homocysteine + H(+)
- TruA, tRNA-U38,U39,U40 pseudouridine synthase TruA (COG0101; EC 5.4.99.12): MEALZ_RS11010 (WP_014148714.1, 272 aa)
  uridine(38/39/40) in tRNA = pseudouridine(38/39/40) in tRNA
- TruB, tRNA-U55 pseudouridine synthase TruB (COG0130; EC 5.4.99.25): MEALZ_RS04535 (WP_014147430.1, 301 aa)
  uridine(55) in tRNA = pseudouridine(55) in tRNA
- TruD, tRNA(Glu) U13 pseudouridine synthase TruD (COG0585; EC 5.4.99.27): MEALZ_RS07160 (WP_014147949.1, 340 aa)
  uridine(13) in tRNA = pseudouridine(13) in tRNA
- Tyw1, Wyosine [tRNA(Phe)-imidazoG37] synthetase (COG0731; EC 4.1.3.44): MEALZ_RS07110 (WP_046061038.1, 286 aa)
  N(1)-methylguanosine(37) in tRNA(Phe) + pyruvate + S-adenosyl-L-methionine = 4-demethylwyosine(37) in tRNA(Phe) + 5'-deoxyadenosine + L-methionine + CO2 + H2O
Not found in this genome: MiaE (COG4445), Pcc1 (COG2892), Trm11 (COG1041), MnmC (COG4121), QueC (COG0603), CCA1 (COG1746), Cgi121 (COG1617), Gcd14 (COG2519), Pus10 (COG1258), SEN2 (COG1676), SelU (COG2603), Tan1 (COG1818), Thg1 (COG4021), TiaS (COG1571), TmcA (COG1444), TmcAL (COG1323), Trl1 (COG5324), TrmFO (COG1206), Dcm (COG0270), TrmK (COG2384), TrmN6 (COG4123), TrmO (COG1720), TrmR (COG4122), TrmY (COG1901), Trm1 (COG1867), Trm10 (COG2419), Tyw3 (COG1590),  (COG2117)
